A KEGG organism pathway
Organism: Nocardia huaxiensis (Prokaryotes > Bacteria > Actinomycetota > Nocardia)
Genes are placed on KEGG's reference pathway by orthology. The organism may not use every step.

Reactions
* Benzyl alcohol => Benzaldehyde. Benzyl alcohol + NAD+ <=> Benzaldehyde + NADH + H+ (R01763, EC 1.1.1.90). Catalysed by aryl-alcohol dehydrogenase: H0264_26360, H0264_26580.
* 3-Chloro-2-methyldienelactone => 3-Chloro-2-methylmaleylacetate. 3-Chloro-2-methyldienelactone + H2O <=> 3-Chloro-2-methylmaleylacetate (R09220, EC 3.1.1.45). Catalysed by carboxymethylenebutenolidase: H0264_35080, H0264_36480.
* 2-Chloro-5-methyl-cis-dienelactone => 2-Chloro-5-methylmaleylacetate. 2-Chloro-5-methyl-cis-dienelactone + H2O <=> 2-Chloro-5-methylmaleylacetate (R09222, EC 3.1.1.45). Catalysed by carboxymethylenebutenolidase: H0264_35080, H0264_36480.

Name of this pathway: Toluene degradation - Nocardia huaxiensis
KEGG pathway nhu00623
Class: Metabolism > Xenobiotics biodegradation and metabolism
